Acetoin degradation in Paenibacillus albicereus

Class: Ketone degradation. Proteins placed by automatic annotation (unreviewed entries).

Other members. Genes: HGI30_13120 (A0A6H2GYB6)
